A KEGG organism pathway
Organism: Sphingobium phenoxybenzoativorans (Prokaryotes > Bacteria > Alphaproteobacteria > Sphingobium)
Derived from the reference map by orthology, which does not show that the pathway is active here.
Only part of this genome's gene assignments is listed here.

Reactions
* 3-Hydroxy-3-(4-methylpent-3-en-1-yl)glutaryl-CoA => 7-Methyl-3-oxo-6-octenoyl-CoA. 3-Hydroxy-3-(4-methylpent-3-en-1-yl)glutaryl-CoA <=> 7-Methyl-3-oxo-6-octenoyl-CoA + Acetate (R08090, EC 4.1.3.4). Catalysed by hydroxymethylglutaryl-CoA lyase: KFK14_05035, KFK14_10775.
* 7-Methyl-3-oxo-6-octenoyl-CoA => 5-Methylhex-4-enoyl-CoA. 7-Methyl-3-oxo-6-octenoyl-CoA + CoA <=> 5-Methylhex-4-enoyl-CoA + Acetyl-CoA (R08091, EC 2.3.1.16). Catalysed by acetyl-CoA acyltransferase: KFK14_05630, KFK14_10735.
* (2E)-5-Methylhexa-2,4-dienoyl-CoA => 3-Hydroxy-5-methylhex-4-enoyl-CoA. (2E)-5-Methylhexa-2,4-dienoyl-CoA + H2O <=> 3-Hydroxy-5-methylhex-4-enoyl-CoA (R08093, EC 4.2.1.17). Catalysed by enoyl-CoA hydratase: KFK14_05635, KFK14_08350, KFK14_23795; 3-hydroxyacyl-CoA dehydrogenase / enoyl-CoA hydratase / 3-hydroxybutyryl-CoA epimerase: KFK14_16130.
* 3-Hydroxy-5-methylhex-4-enoyl-CoA => 5-Methyl-3-oxo-4-hexenoyl-CoA. 3-Hydroxy-5-methylhex-4-enoyl-CoA + NAD+ <=> 5-Methyl-3-oxo-4-hexenoyl-CoA + NADH + H+ (R08094, EC 1.1.1.35). Catalysed by 3-hydroxyacyl-CoA dehydrogenase / enoyl-CoA hydratase / 3-hydroxybutyryl-CoA epimerase: KFK14_16130.
* 5-Methyl-3-oxo-4-hexenoyl-CoA => 3-Methylcrotonyl-CoA. 5-Methyl-3-oxo-4-hexenoyl-CoA + CoA <=> 3-Methylcrotonyl-CoA + Acetyl-CoA (R08095, EC 2.3.1.16). Catalysed by acetyl-CoA acyltransferase: KFK14_05630, KFK14_10735.
* (+)-exo-5-Hydroxycamphor => (+)-Bornane-2,5-dione. (+)-exo-5-Hydroxycamphor + NAD+ <=> (+)-Bornane-2,5-dione + NADH + H+ (R10021, EC 1.1.1.327). Catalysed by 5-exo-hydroxycamphor dehydrogenase: KFK14_05245.
* [(1R)-2,2,3-Trimethyl-5-oxocyclopent-3-enyl]acetyl-CoA => [(2R)-3,3,4-Trimethyl-6-oxo-3,6-dihydro-1H-pyran-2-yl]acetyl-CoA. [(1R)-2,2,3-Trimethyl-5-oxocyclopent-3-enyl]acetyl-CoA + Oxygen + NADPH + H+ <=> [(2R)-3,3,4-Trimethyl-6-oxo-3,6-dihydro-1H-pyran-2-yl]acetyl-CoA + NADP+ + H2O (R10044, EC 1.14.13.160). Catalysed by (2,2,3-trimethyl-5-oxocyclopent-3-enyl)acetyl-CoA 1,5-monooxygenase: KFK14_05230.
* cis-2-Methyl-5-isopropylhexa-2,5-dienoyl-CoA => 3-Hydroxy-2,6-dimethyl-5-methylene-heptanoyl-CoA. cis-2-Methyl-5-isopropylhexa-2,5-dienoyl-CoA + H2O <=> 3-Hydroxy-2,6-dimethyl-5-methylene-heptanoyl-CoA (R06411, EC 4.2.1.17). Catalysed by enoyl-CoA hydratase: KFK14_05635, KFK14_08350, KFK14_23795; 3-hydroxyacyl-CoA dehydrogenase / enoyl-CoA hydratase / 3-hydroxybutyryl-CoA epimerase: KFK14_16130.
* trans-2-Methyl-5-isopropylhexa-2,5-dienoyl-CoA => 3-Hydroxy-2,6-dimethyl-5-methylene-heptanoyl-CoA. trans-2-Methyl-5-isopropylhexa-2,5-dienoyl-CoA + H2O <=> 3-Hydroxy-2,6-dimethyl-5-methylene-heptanoyl-CoA (R06412, EC 4.2.1.17). Catalysed by enoyl-CoA hydratase: KFK14_05635, KFK14_08350, KFK14_23795; 3-hydroxyacyl-CoA dehydrogenase / enoyl-CoA hydratase / 3-hydroxybutyryl-CoA epimerase: KFK14_16130.
* (-)-3-exo-Hydroxycamphor => (-)-Bornane-2,5-dione. (-)-3-exo-Hydroxycamphor + NAD+ <=> (-)-Bornane-2,5-dione + NADH + H+ (R13093, EC 1.1.1.327). Catalysed by 5-exo-hydroxycamphor dehydrogenase: KFK14_05245.

Name of this pathway: Pinene, camphor and geraniol degradation - Sphingobium phenoxybenzoativorans
KEGG pathway spph00907
Class: Metabolism > Metabolism of terpenoids and polyketides
